# Pentose and glucuronate interconversions - Bombus vosnesenskii (yellow-faced bumblebee)
KEGG pathway bvk00040
Organism: Bombus vosnesenskii (yellow-faced bumblebee) (Eukaryotes > Animals > Insects > Hymenoptera)
Projected from a reference pathway through KEGG orthologs, so not all of it need apply to this organism.
Class: Metabolism > Carbohydrate metabolism

## Glucuronate pathway (uronate pathway) (module M00014, complete in this genome)
Step 1: UDP-glucose <=> UDP-glucuronate. UDP-glucose + H2O + 2 NAD+ <=> UDP-glucuronate + 2 NADH + 2 H+ (R00286, EC 1.1.1.22). Catalysed by UDPglucose 6-dehydrogenase: sgl (117242007).
Step 2: UDP-glucuronate <=> beta-D-Glucuronoside. UDP-glucuronate + ROH <=> UDP + beta-D-Glucuronoside (R01383, EC 2.4.1.17). Catalysed by glucuronosyltransferase: 117231400, 117231401, 117231402, 117232335, 117233074, 117233801, 117241042.
Step 3: beta-D-Glucuronoside => D-Glucuronate. H2O + beta-D-Glucuronoside <=> D-Glucuronate + Alcohol (R01478, EC 3.2.1.31). Catalysed by beta-glucuronidase: 117234039.
Step 4: D-Glucuronate <=> L-Gulonate. L-Gulonate + NADP+ <=> D-Glucuronate + NADPH + H+ (R01481, EC 1.1.1.2). Catalysed by alcohol dehydrogenase (NADP+): 117232565, 117243004.
Step 5: L-Gulonate <=> 3-Dehydro-L-gulonate. L-Gulonate + NAD+ <=> 3-Dehydro-L-gulonate + NADH + H+ (R02640, EC 1.1.1.45). Catalysed by L-gulonate 3-dehydrogenase: Had1 (117232137).
Step 6: 3-Dehydro-L-gulonate <=> L-Xylulose. 3-Dehydro-L-gulonate <=> L-Xylulose + CO2 (R01905, EC 4.1.1.34). Catalysed by dehydro-L-gulonate decarboxylase: 117238785.
Step 7: L-Xylulose <=> Xylitol. Xylitol + NADP+ <=> L-Xylulose + NADPH + H+ (R01904, EC 1.1.1.10). Catalysed by L-xylulose reductase: 117230227.
Step 8: Xylitol <=> D-Xylulose. Xylitol + NAD+ <=> D-Xylulose + NADH + H+ (R01896, EC 1.1.1.14). Catalysed by L-iditol 2-dehydrogenase: 117233279.
Step 9: D-Xylulose <=> D-Xylulose 5-phosphate. ATP + D-Xylulose <=> ADP + D-Xylulose 5-phosphate (R01639, EC 2.7.1.17). Catalysed by xylulokinase: 117230886.

## Further reactions
  D-Glucose 1-phosphate => UDP-glucose. UTP + D-Glucose 1-phosphate <=> Diphosphate + UDP-glucose (R00289, EC 2.7.7.9). Catalysed by UTP--glucose-1-phosphate uridylyltransferase: UGP (117236522).
  Xylitol <=> D-Xylose. Xylitol + NADP+ <=> D-Xylose + NADPH + H+ (R01431, EC 1.1.1.21). Catalysed by aldehyde reductase: 117240154, 117240155, 117240156.
  D-Xylose => D-Xylonolactone. D-Xylose + NADP+ <=> D-Xylonolactone + NADPH + H+ (R01430, EC 1.1.1.179). Catalysed by dihydrodiol dehydrogenase / D-xylose 1-dehydrogenase (NADP): 117239503.
  D-Ribulose 5-phosphate <=> D-Xylulose 5-phosphate (R01529, EC 5.1.3.1). Catalysed by ribulose-phosphate 3-epimerase: Rpe (117231171).
  D-Ribulose <=> D-Ribulose 5-phosphate. ATP + D-Ribulose <=> ADP + D-Ribulose 5-phosphate (R01526, EC 2.7.1.47). Catalysed by D-ribulokinase: 117232543.
  L-Arabitol <=> L-Arabinose. L-Arabitol + NAD+ <=> L-Arabinose + NADH + H+ (R01758, EC 1.1.1.21). Catalysed by aldehyde reductase: 117240154, 117240155, 117240156.
  L-Arabitol <=> L-Arabinose. L-Arabitol + NADP+ <=> L-Arabinose + NADPH + H+ (R01759, EC 1.1.1.21). Catalysed by aldehyde reductase: 117240154, 117240155, 117240156.

## Modules complete in this genome
  Glucuronate pathway (uronate pathway) (M00014)
